Fatty acid biosynthesis in Aspergillus coremiiformis

Class: Lipid metabolism. Proteins placed by automatic annotation (unreviewed entries).

Member: very-long-chain (3R)-3-hydroxyacyl-CoA dehydratase (EC 4.2.1.134). Genes: BDV28DRAFT_31168 (A0A5N6Z492)
  a very-long-chain (3R)-3-hydroxyacyl-CoA = a very-long-chain (2E)-enoyl-CoA + H2O [RHEA:45812]
Member: very-long-chain 3-oxoacyl-CoA reductase (EC 1.1.1.330). Genes: BDV28DRAFT_138234 (A0A5N6Z142)
  a very-long-chain (3R)-3-hydroxyacyl-CoA + NADP(+) = a very-long-chain 3-oxoacyl-CoA + NADPH + H(+) [RHEA:48680]
